EMBL GEMs Bradyrhizobium oligotrophicum S58: Purine and Pyrimidine Biosynthesis
Organism: Bradyrhizobium oligotrophicum S58
20 reactions and 21 genes.
The model file names no subsystems; reactions are grouped by the subsystem or pathway that their identifiers have in BiGG, VMH, KEGG or MetaCyc, so a group may be only a fragment of its pathway.

- L-Aspartate + GTP + IMP => N6-(1,2-Dicarboxyethyl)-AMP + GDP + 2 H+ + Phosphate in the cytosol. Adenylosuccinate synthase (EC 6.3.4.4), encoded by S58_RS29935 [WP_015669172_1].
- N6-(1,2-Dicarboxyethyl)-AMP <=> AMP + Fumarate in the cytosol. Adenylsuccinate lyase (EC 4.3.2.2), encoded by purB [WP_015667850_1].
- (S)-2-[5-Amino-1-(5-phospho-D-ribosyl)imidazole-4-carboxamido]succinate <=> 5-Amino-1-(5-Phospho-D-ribosyl)imidazole-4-carboxamide + Fumarate in the cytosol. Adenylosuccinate lyase (EC 4.3.2.2), encoded by purB [WP_015667850_1].
- 10-Formyltetrahydrofolate + 5-Amino-1-(5-Phospho-D-ribosyl)imidazole-4-carboxamide <=> 5-Formamido-1-(5-phospho-D-ribosyl)imidazole-4-carboxamide + 5,6,7,8-Tetrahydrofolate in the cytosol. Phosphoribosylaminoimidazolecarboxamide formyltransferase (EC 2.1.2.3), encoded by purH [WP_015663499_1].
- H2O + IMP <=> 5-Formamido-1-(5-phospho-D-ribosyl)imidazole-4-carboxamide in the cytosol. IMP cyclohydrolase (EC 3.5.4.10), encoded by purH [WP_015663499_1].
- 10-Formyltetrahydrofolate + N1-(5-Phospho-D-ribosyl)glycinamide <=> N2-Formyl-N1-(5-phospho-D-ribosyl)glycinamide + H+ + 5,6,7,8-Tetrahydrofolate in the cytosol. Phosphoribosylglycinamide formyltransferase (EC 2.1.2.2), encoded by purN [WP_015667238_1].
- ATP + N2-Formyl-N1-(5-phospho-D-ribosyl)glycinamide + L-Glutamine + H2O => ADP + 2-(Formamido)-N1-(5-phospho-D-ribosyl)acetamidine + L-Glutamate + H+ + Phosphate in the cytosol. Phosphoribosylformylglycinamidine synthase (EC 6.3.5.3), encoded by purL [WP_015667900_1] or purQ [WP_015667910_1].
- ATP + 2-(Formamido)-N1-(5-phospho-D-ribosyl)acetamidine => ADP + 5-amino-1-(5-phospho-D-ribosyl)imidazole + 2 H+ + Phosphate in the cytosol. Phosphoribosylaminoimidazole synthase (EC 6.3.3.1), encoded by purM [WP_015667239_1].
- (S)-Dihydroorotate + Fumarate => Orotate + Succinate in the cytosol. Fumarate dependent DHORD (EC 1.3.98.1), no gene assigned.
- Orotidine 5'-phosphate + Diphosphate <=> Orotate + 5-Phospho-alpha-D-ribose 1-diphosphate in the cytosol. Orotate phosphoribosyltransferase (EC 2.4.2.10), encoded by pyrE [WP_015669912_1].
- L-Glutamine + H2O + 5-Phospho-alpha-D-ribose 1-diphosphate => L-Glutamate + Diphosphate + 5-Phospho-beta-D-ribosylamine in the cytosol. Glutamine phosphoribosyldiphosphate amidotransferase (EC 2.4.2.14), encoded by purF [WP_015667292_1].
- ATP + Glycine + 5-Phospho-beta-D-ribosylamine <=> ADP + N1-(5-Phospho-D-ribosyl)glycinamide + H+ + Phosphate in the cytosol. Phosphoribosylglycinamide synthase (EC 6.3.4.13), encoded by purM [WP_015667239_1] or purD [WP_015669331_1].
- L-Aspartate + Carbamoyl phosphate => N-Carbamoyl-L-aspartate + H+ + Phosphate in the cytosol. Aspartate carbamoyltransferase (EC 2.1.3.2), encoded by S58_RS15880 [WP_042339600_1].
- (S)-Dihydroorotate + H2O <=> N-Carbamoyl-L-aspartate + H+ in the cytosol. Dihydroorotase (EC 3.5.2.3), encoded by S58_RS15875 [WP_015666358_1] or S58_RS26850 [WP_042340956_1].
- ATP + L-Glutamine + H2O + UTP => ADP + CTP + L-Glutamate + 2 H+ + Phosphate in the cytosol. CTP synthase (glutamine) (EC 6.3.4.2), encoded by S58_RS17280 [WP_015666636_1].
- H2O + IMP + Nicotinamide adenine dinucleotide => H+ + Nicotinamide adenine dinucleotide - reduced + Xanthosine 5'-phosphate in the cytosol. IMP dehydrogenase (EC 1.1.1.205), encoded by guaB [WP_015667548_1] or S58_RS02975 [WP_042338617_1].
- ATP + Ammonium + Xanthosine 5'-phosphate => AMP + GMP + 2 H+ + Diphosphate in the cytosol. GMP synthase (EC 6.3.5.2), encoded by S58_RS01430 [WP_015663441_1] or guaA [WP_015667544_1].
- ATP + L-Glutamine + H2O + Xanthosine 5'-phosphate => AMP + L-Glutamate + GMP + 2 H+ + Diphosphate in the cytosol. GMP synthase (EC 6.3.5.2), encoded by S58_RS01430 [WP_015663441_1] or guaA [WP_015667544_1].
- H+ + Orotidine 5'-phosphate => CO2 + UMP in the cytosol. Orotidine-5'-phosphate decarboxylase (EC 4.1.1.23), encoded by pyrF [WP_015663334_1].
- 5-amino-1-(5-phospho-D-ribosyl)imidazole-4-carboxylate + L-Aspartate + ATP => (S)-2-[5-Amino-1-(5-phospho-D-ribosyl)imidazole-4-carboxamido]succinate + ADP + H+ + Phosphate in the cytosol. Phosphoribosylaminoimidazolesuccinocarboxamide synthase (EC 6.3.2.6), encoded by S58_RS00090 [WP_015663182_1] or WP_015667912.1.

Genes: purB, S58_RS29935, purH, S58_RS15880, S58_RS17280, S58_RS15875, S58_RS26850, purN, purF, S58_RS01430, guaA, guaB, S58_RS02975, pyrF, pyrE, purM, purD, S58_RS00090, WP_015667912.1, purL, purQ